Protein biosynthesis > ribosome biogenesis > small ribosomal subunit (SSU) > SSU processome > pre-40S ribosomal subunit nuclear assembly > UtpB module > assembly factor (UTP6)
Cucumis sativus, MapMan bin assignment (MapMan store resource 536)

Identifier: 17.1.3.2.1.3.6
Parent bin: Protein biosynthesis > ribosome biogenesis > small ribosomal subunit (SSU) > SSU processome > pre-40S ribosomal subunit nuclear assembly > UtpB module

Genes assigned to this bin (1):
- csav3_6g048920
